Pathway: Purine metabolism - Chryseobacterium carnipullorum
KEGG pathway ccau00230
Organism: Chryseobacterium carnipullorum (Prokaryotes > Bacteria > Bacteroidota > Chryseobacterium)
Genes are placed on KEGG's reference pathway by orthology. The organism may not use every step.
Class: Metabolism > Nucleotide metabolism

## De novo purine biosynthesis, PRPP + glutamine => IMP (module M00048, complete in this genome)
Step 1: 5-Phospho-alpha-D-ribose 1-diphosphate + L-Glutamine => 5-Phosphoribosylamine. 5-Phosphoribosylamine + Diphosphate + L-Glutamate <=> L-Glutamine + 5-Phospho-alpha-D-ribose 1-diphosphate + H2O (R01072, EC 2.4.2.14). Catalysed by amidophosphoribosyltransferase: EG346_19480.
Step 2: 5-Phosphoribosylamine => 5'-Phosphoribosylglycinamide. ATP + 5-Phosphoribosylamine + Glycine <=> ADP + Orthophosphate + 5'-Phosphoribosylglycinamide (R04144, EC 6.3.4.13). Catalysed by phosphoribosylamine---glycine ligase: purD (EG346_22480).
Step 3: 5'-Phosphoribosylglycinamide => 5'-Phosphoribosyl-N-formylglycinamide. 10-Formyltetrahydrofolate + 5'-Phosphoribosylglycinamide <=> Tetrahydrofolate + 5'-Phosphoribosyl-N-formylglycinamide (R04325, EC 2.1.2.2). Catalysed by phosphoribosylglycinamide formyltransferase 1: purN (EG346_22490).
Step 4: 5'-Phosphoribosyl-N-formylglycinamide => 2-(Formamido)-N1-(5'-phosphoribosyl)acetamidine. ATP + 5'-Phosphoribosyl-N-formylglycinamide + L-Glutamine + H2O <=> ADP + Orthophosphate + 2-(Formamido)-N1-(5'-phosphoribosyl)acetamidine + L-Glutamate (R04463, EC 6.3.5.3). Catalysed by phosphoribosylformylglycinamidine synthase: EG346_16270.
Step 5: 2-(Formamido)-N1-(5'-phosphoribosyl)acetamidine => Aminoimidazole ribotide. ATP + 2-(Formamido)-N1-(5'-phosphoribosyl)acetamidine <=> ADP + Orthophosphate + Aminoimidazole ribotide (R04208, EC 6.3.3.1). Catalysed by phosphoribosylformylglycinamidine cyclo-ligase: EG346_22495.
Step 6: Aminoimidazole ribotide => 5-Carboxyamino-1-(5-phospho-D-ribosyl)imidazole. ATP + Aminoimidazole ribotide + HCO3- <=> ADP + Orthophosphate + 5-Carboxyamino-1-(5-phospho-D-ribosyl)imidazole (R07404, EC 6.3.4.18). Catalysed by 5-(carboxyamino)imidazole ribonucleotide synthase: EG346_13710.
Step 7: 5-Carboxyamino-1-(5-phospho-D-ribosyl)imidazole <=> 1-(5-Phospho-D-ribosyl)-5-amino-4-imidazolecarboxylate (R07405, EC 5.4.99.18). Catalysed by 5-(carboxyamino)imidazole ribonucleotide mutase: purE (EG346_13735).
Step 8: 1-(5-Phospho-D-ribosyl)-5-amino-4-imidazolecarboxylate <=> 1-(5'-Phosphoribosyl)-5-amino-4-(N-succinocarboxamide)-imidazole. ATP + 1-(5-Phospho-D-ribosyl)-5-amino-4-imidazolecarboxylate + L-Aspartate <=> ADP + Orthophosphate + 1-(5'-Phosphoribosyl)-5-amino-4-(N-succinocarboxamide)-imidazole (R04591, EC 6.3.2.6). Catalysed by phosphoribosylaminoimidazole-succinocarboxamide synthase: EG346_19490.
Step 9: 1-(5'-Phosphoribosyl)-5-amino-4-(N-succinocarboxamide)-imidazole <=> 1-(5'-Phosphoribosyl)-5-amino-4-imidazolecarboxamide. 1-(5'-Phosphoribosyl)-5-amino-4-(N-succinocarboxamide)-imidazole <=> Fumarate + 1-(5'-Phosphoribosyl)-5-amino-4-imidazolecarboxamide (R04559, EC 4.3.2.2). Catalysed by adenylosuccinate lyase: EG346_16250.
Step 10: 1-(5'-Phosphoribosyl)-5-amino-4-imidazolecarboxamide => 1-(5'-Phosphoribosyl)-5-formamido-4-imidazolecarboxamide. 10-Formyltetrahydrofolate + 1-(5'-Phosphoribosyl)-5-amino-4-imidazolecarboxamide <=> Tetrahydrofolate + 1-(5'-Phosphoribosyl)-5-formamido-4-imidazolecarboxamide (R04560, EC 2.1.2.3). Catalysed by phosphoribosylaminoimidazolecarboxamide formyltransferase / IMP cyclohydrolase: purH (EG346_22485).
Step 11: 1-(5'-Phosphoribosyl)-5-formamido-4-imidazolecarboxamide <=> IMP. IMP + H2O <=> 1-(5'-Phosphoribosyl)-5-formamido-4-imidazolecarboxamide (R01127, EC 3.5.4.10). Catalysed by phosphoribosylaminoimidazolecarboxamide formyltransferase / IMP cyclohydrolase: purH.

## Guanine ribonucleotide biosynthesis, IMP => GDP,GTP (module M00050, complete in this genome)
Step 1: IMP => Xanthosine 5'-phosphate. IMP + NAD+ + H2O <=> Xanthosine 5'-phosphate + NADH + H+ (R01130, EC 1.1.1.205). Catalysed by IMP dehydrogenase: guaB (EG346_08640).
Step 2: Xanthosine 5'-phosphate => GMP. ATP + Xanthosine 5'-phosphate + Ammonia <=> AMP + Diphosphate + GMP (R01230, EC 6.3.5.2). Catalysed by GMP synthase (glutamine-hydrolysing): EG346_22475. Alternatively: ATP + Xanthosine 5'-phosphate + L-Glutamine + H2O <=> AMP + Diphosphate + GMP + L-Glutamate (R01231, EC 6.3.5.2). Catalysed by GMP synthase (glutamine-hydrolysing): EG346_22475.
Step 3: GMP <=> GDP. ATP + GMP <=> ADP + GDP (R00332, EC 2.7.4.8). Catalysed by guanylate kinase: EG346_10700.
Step 4: GDP <=> GTP. ATP + GDP <=> ADP + GTP (R00330, EC 2.7.4.6). Catalysed by nucleoside-diphosphate kinase: EG346_20990.

## Adenine ribonucleotide biosynthesis, IMP => ADP,ATP (module M00049, complete in this genome)
Step 1: IMP => N6-(1,2-Dicarboxyethyl)-AMP. GTP + IMP + L-Aspartate <=> GDP + Orthophosphate + N6-(1,2-Dicarboxyethyl)-AMP (R01135, EC 6.3.4.4). Catalysed by adenylosuccinate synthase: EG346_06615, EG346_09180, EG346_13675.
Step 2: N6-(1,2-Dicarboxyethyl)-AMP => AMP. N6-(1,2-Dicarboxyethyl)-AMP <=> Fumarate + AMP (R01083, EC 4.3.2.2). Catalysed by adenylosuccinate lyase: EG346_16250.
Step 3: AMP <=> ADP. ATP + AMP <=> 2 ADP (R00127, EC 2.7.4.3). Catalysed by adenylate kinase: EG346_13640.
Step 4: ADP <=> ATP. ATP + NDP <=> ADP + Nucleoside triphosphate (R00331, EC 2.7.4.6). Catalysed by nucleoside-diphosphate kinase: EG346_20990.

## Deoxyribonucleotide biosynthesis, ADP/GDP/CDP/UDP => dATP/dGTP/dCTP/dUTP (module M00053, complete in this genome)
Step 1: ADP => dADP. dADP + Thioredoxin disulfide + H2O <=> Thioredoxin + ADP (R02017, EC 1.17.4.1). Catalysed by ribonucleoside-diphosphate reductase alpha chain: EG346_11780; ribonucleoside-diphosphate reductase beta chain: EG346_11790.
Step 2: dADP <=> dATP. ATP + dADP <=> ADP + dATP (R01137, EC 2.7.4.6). Catalysed by nucleoside-diphosphate kinase: EG346_20990.
Step 3: New starting compound: GDP => dGDP. dGDP + Thioredoxin disulfide + H2O <=> GDP + Thioredoxin (R02019, EC 1.17.4.1). Catalysed by ribonucleoside-diphosphate reductase alpha chain: EG346_11780; ribonucleoside-diphosphate reductase beta chain: EG346_11790.
Step 4: dGDP <=> dGTP. ATP + dGDP <=> ADP + dGTP (R01857, EC 2.7.4.6). Catalysed by nucleoside-diphosphate kinase: EG346_20990.
Step 5: New starting compound: CDP => dCDP. dCDP + Thioredoxin disulfide + H2O <=> Thioredoxin + CDP (R02024, EC 1.17.4.1). Catalysed by ribonucleoside-diphosphate reductase alpha chain: EG346_11780; ribonucleoside-diphosphate reductase beta chain: EG346_11790.
Step 6: dCDP => dCTP. ATP + dCDP <=> ADP + dCTP (R02326, EC 2.7.4.6). Catalysed by nucleoside-diphosphate kinase: EG346_20990.
Step 7: New starting compound: UDP => dUDP. dUDP + Thioredoxin disulfide + H2O <=> Thioredoxin + UDP (R02018, EC 1.17.4.1). Catalysed by ribonucleoside-diphosphate reductase alpha chain: EG346_11780; ribonucleoside-diphosphate reductase beta chain: EG346_11790.
Step 8: dUDP => dUTP. ATP + dUDP <=> ADP + dUTP (R02331, EC 2.7.4.6). Catalysed by nucleoside-diphosphate kinase: EG346_20990.

## Guanine ribonucleotide degradation, GMP => Urate (module M00959, partly present)
Step 1: GMP => Guanosine. GMP + H2O <=> Guanosine + Orthophosphate (R01227, EC 3.1.3.5). Catalysed by 5'-nucleotidase: EG346_01490; 5'/3'-nucleotidase: surE (EG346_06415).
Step 2: Guanosine <=> Guanine. Guanosine + Orthophosphate <=> Guanine + alpha-D-Ribose 1-phosphate (R02147, EC 2.4.2.1). Catalysed by purine-nucleoside phosphorylase: EG346_09745; purine-nucleoside phosphorylase: deoD (EG346_01860).
Step 3: Guanine => Xanthine. Reaction R01676. No gene is listed for this step.
Step 4: Xanthine => Urate. Reaction R02103 or R02107. No gene is listed for this step.

## Further reactions
IMP => Inosine. IMP + H2O <=> Inosine + Orthophosphate (R01126, EC 3.1.3.5). Catalysed by 5'-nucleotidase: EG346_01490; 5'/3'-nucleotidase: surE.
AMP => Adenosine. AMP + H2O <=> Adenosine + Orthophosphate (R00183, EC 3.1.3.5). Catalysed by 5'-nucleotidase: EG346_01490; 5'/3'-nucleotidase: surE.
Inosine <=> Hypoxanthine. Inosine + Orthophosphate <=> Hypoxanthine + alpha-D-Ribose 1-phosphate (R01863, EC 2.4.2.1). Catalysed by purine-nucleoside phosphorylase: EG346_09745; purine-nucleoside phosphorylase: deoD.
5-Hydroxyisourate => 5-Hydroxy-2-oxo-4-ureido-2,5-dihydro-1H-imidazole-5-carboxylate. 5-Hydroxyisourate + H2O <=> 5-Hydroxy-2-oxo-4-ureido-2,5-dihydro-1H-imidazole-5-carboxylate (R06601, EC 3.5.2.17). Catalysed by 5-hydroxyisourate hydrolase: uraH (EG346_15395).
D-Ribose 5-phosphate => 5-Phospho-alpha-D-ribose 1-diphosphate. ATP + D-Ribose 5-phosphate <=> AMP + 5-Phospho-alpha-D-ribose 1-diphosphate (R01049, EC 2.7.6.1). Catalysed by ribose-phosphate pyrophosphokinase: EG346_05400.
1-(5'-Phosphoribosyl)-5-amino-4-imidazolecarboxamide <=> 5-Amino-4-imidazolecarboxyamide. 1-(5'-Phosphoribosyl)-5-amino-4-imidazolecarboxamide + Diphosphate <=> 5-Amino-4-imidazolecarboxyamide + 5-Phospho-alpha-D-ribose 1-diphosphate (R04378, EC 2.4.2.7). Catalysed by adenine phosphoribosyltransferase: EG346_05490.
Adenine => Hypoxanthine. Adenine + H2O <=> Hypoxanthine + Ammonia (R01244, EC 3.5.4.2). Catalysed by adenine deaminase: ade (EG346_14715).
Hypoxanthine => IMP. IMP + Diphosphate <=> Hypoxanthine + 5-Phospho-alpha-D-ribose 1-diphosphate (R01132, EC 2.4.2.8). Catalysed by hypoxanthine phosphoribosyltransferase: EG346_13645.
Adenine <=> Deoxyadenosine. Deoxyadenosine + Orthophosphate <=> Adenine + 2-Deoxy-D-ribose 1-phosphate (R02557, EC 2.4.2.1). Catalysed by purine-nucleoside phosphorylase: EG346_09745; purine-nucleoside phosphorylase: deoD.
Deoxyadenosine => dAMP. ATP + Deoxyadenosine <=> ADP + dAMP (R02089, EC 2.7.1.76). Catalysed by deoxyadenosine/deoxycytidine kinase: EG346_16185.
dAMP <=> dADP. ATP + dAMP <=> ADP + dADP (R01547, EC 2.7.4.3). Catalysed by adenylate kinase: EG346_13640.
dAMP <=> Deoxyadenosine. dAMP + H2O <=> Deoxyadenosine + Orthophosphate (R02088, EC 3.1.3.5). Catalysed by 5'-nucleotidase: EG346_01490; 5'/3'-nucleotidase: surE.
Deoxyinosine <=> Hypoxanthine. Deoxyinosine + Orthophosphate <=> Hypoxanthine + 2-Deoxy-D-ribose 1-phosphate (R02748, EC 2.4.2.1). Catalysed by purine-nucleoside phosphorylase: EG346_09745; purine-nucleoside phosphorylase: deoD.
AMP <=> Adenine. AMP + Diphosphate <=> Adenine + 5-Phospho-alpha-D-ribose 1-diphosphate (R00190, EC 2.4.2.7). Catalysed by adenine phosphoribosyltransferase: EG346_05490.
Adenosine <=> Adenine. Adenosine + Orthophosphate <=> Adenine + alpha-D-Ribose 1-phosphate (R01561, EC 2.4.2.1). Catalysed by purine-nucleoside phosphorylase: EG346_09745; purine-nucleoside phosphorylase: deoD.
Xanthine => Xanthosine 5'-phosphate. Xanthosine 5'-phosphate + Diphosphate <=> Xanthine + 5-Phospho-alpha-D-ribose 1-diphosphate (R02142, EC 2.4.2.8). Catalysed by hypoxanthine phosphoribosyltransferase: EG346_13645.
Xanthosine 5'-phosphate => Xanthosine. Xanthosine 5'-phosphate + H2O <=> Xanthosine + Orthophosphate (R02719, EC 3.1.3.5). Catalysed by 5'-nucleotidase: EG346_01490; 5'/3'-nucleotidase: surE.
Xanthosine <=> Xanthine. Xanthosine + Orthophosphate <=> Xanthine + alpha-D-Ribose 1-phosphate (R02297, EC 2.4.2.1). Catalysed by purine-nucleoside phosphorylase: EG346_09745; purine-nucleoside phosphorylase: deoD.
ATP => 3',5'-Cyclic AMP. ATP <=> 3',5'-Cyclic AMP + Diphosphate (R00089, EC 4.6.1.1). Catalysed by adenylate cyclase: EG346_16370.
GMP => IMP. IMP + Ammonia + NADP+ <=> GMP + NADPH + H+ (R01134, EC 1.7.1.7). Catalysed by GMP reductase: EG346_06425.
Guanine => GMP. GMP + Diphosphate <=> Guanine + 5-Phospho-alpha-D-ribose 1-diphosphate (R01229, EC 2.4.2.8). Catalysed by hypoxanthine phosphoribosyltransferase: EG346_13645.
dGTP => dGMP. dGTP + H2O <=> dGMP + Diphosphate (R01855, EC 3.6.1.-). Catalysed by XTP/dITP diphosphohydrolase: rdgB (EG346_23450).
dGMP <=> Deoxyguanosine. dGMP + H2O <=> Deoxyguanosine + Orthophosphate (R01968, EC 3.1.3.5). Catalysed by 5'-nucleotidase: EG346_01490; 5'/3'-nucleotidase: surE.
dGMP <=> dGDP. ATP + dGMP <=> ADP + dGDP (R02090, EC 2.7.4.8). Catalysed by guanylate kinase: EG346_10700.
N6-Succino-2-amino-2'-deoxyadenylate => dZMP. N6-Succino-2-amino-2'-deoxyadenylate <=> dZMP + Fumarate (R12851, EC 4.3.2.2). Catalysed by adenylosuccinate lyase: EG346_16250.
dZMP => dZDP. dZMP + ATP <=> dZDP + ADP (R12852, EC 2.7.4.8). Catalysed by guanylate kinase: EG346_10700.
dZDP => dZTP. dZDP + ATP <=> dZTP + ADP (R12853, EC 2.7.4.6). Catalysed by nucleoside-diphosphate kinase: EG346_20990.
Deoxyguanosine <=> Guanine. Deoxyguanosine + Orthophosphate <=> Guanine + 2-Deoxy-D-ribose 1-phosphate (R01969, EC 2.4.2.1). Catalysed by purine-nucleoside phosphorylase: EG346_09745; purine-nucleoside phosphorylase: deoD.
dGTP => Deoxyguanosine. dGTP + H2O <=> Deoxyguanosine + Triphosphate (R01856, EC 3.1.5.1). Catalysed by dGTPase: EG346_16655.
GTP => Guanosine 3'-diphosphate 5'-triphosphate. ATP + GTP <=> AMP + Guanosine 3'-diphosphate 5'-triphosphate (R00429, EC 2.7.6.5). Catalysed by GTP diphosphokinase / guanosine-3',5'-bis(diphosphate) 3'-diphosphatase: EG346_22260.
Guanosine 3'-diphosphate 5'-triphosphate <=> Guanosine 3',5'-bis(diphosphate). Guanosine 3'-diphosphate 5'-triphosphate + H2O <=> Guanosine 3',5'-bis(diphosphate) + Orthophosphate (R03409, EC 3.6.1.11, 3.6.1.40). Catalysed by exopolyphosphatase / guanosine-5'-triphosphate,3'-diphosphate pyrophosphatase: EG346_12195.
Guanosine 3',5'-bis(diphosphate) <=> GDP. Guanosine 3',5'-bis(diphosphate) + H2O <=> GDP + Diphosphate (R00336, EC 3.1.7.2). Catalysed by GTP diphosphokinase / guanosine-3',5'-bis(diphosphate) 3'-diphosphatase: EG346_22260; guanosine-3',5'-bis(diphosphate) 3'-pyrophosphohydrolase: EG346_09985.
GTP => 3',5'-Cyclic GMP. GTP <=> 3',5'-Cyclic GMP + Diphosphate (R00434, EC 4.6.1.1). Catalysed by adenylate cyclase: EG346_16370.
IDP <=> ITP. ATP + IDP <=> ADP + ITP (R00722, EC 2.7.4.6). Catalysed by nucleoside-diphosphate kinase: EG346_20990.
ITP => IMP. ITP + H2O <=> IMP + Diphosphate (R00720, EC 3.6.1.66). Catalysed by XTP/dITP diphosphohydrolase: rdgB.
alpha-D-Ribose 1-phosphate <=> D-Ribose 5-phosphate (R01057, EC 5.4.2.2). Catalysed by phosphoglucomutase: EG346_18555.
XTP => Xanthosine 5'-phosphate. XTP + H2O <=> Xanthosine 5'-phosphate + Diphosphate (R02720, EC 3.6.1.66). Catalysed by XTP/dITP diphosphohydrolase: rdgB.
dIDP <=> dITP. ATP + dIDP <=> ADP + dITP (R03530, EC 2.7.4.6). Catalysed by nucleoside-diphosphate kinase: EG346_20990.
dITP => 2'-Deoxyinosine 5'-phosphate. dITP + H2O <=> 2'-Deoxyinosine 5'-phosphate + Diphosphate (R03531, EC 3.6.1.66). Catalysed by XTP/dITP diphosphohydrolase: rdgB.
3'-AMP => Adenosine. 3'-AMP + H2O <=> Adenosine + Orthophosphate (R01562, EC 3.1.3.6). Catalysed by 5'/3'-nucleotidase: surE.
Guanosine 3'-phosphate => Guanosine. Guanosine 3'-phosphate + H2O <=> Guanosine + Orthophosphate (R02148, EC 3.1.3.6). Catalysed by 5'/3'-nucleotidase: surE.
Sulfate => Adenylyl sulfate. ATP + Sulfate <=> Diphosphate + Adenylyl sulfate (R00529, EC 2.7.7.4). Catalysed by sulfate adenylyltransferase subunit 1: EG346_05995; sulfate adenylyltransferase subunit 2: cysD (EG346_06000).

## Modules complete in this genome
De novo purine biosynthesis, PRPP + glutamine => IMP (M00048)
Adenine ribonucleotide biosynthesis, IMP => ADP,ATP (M00049)
Guanine ribonucleotide biosynthesis, IMP => GDP,GTP (M00050)
Deoxyribonucleotide biosynthesis, ADP/GDP/CDP/UDP => dATP/dGTP/dCTP/dUTP (M00053)
PRPP biosynthesis, ribose-5P => PRPP (M00005)
